Organism: Enterococcus columbae DSM 7374 = ATCC 51263. Proteins placed by automatic annotation (unreviewed entries).

Sub-pathway: L-cysteine from L-serine
Step 1 of 2: serine O-acetyltransferase (EC 2.3.1.30). Genes: I568_02305 (S1NGM2)
  L-serine + acetyl-CoA = O-acetyl-L-serine + CoA [RHEA:24560]
Step 2 of 2: cysteine synthase (EC 2.5.1.47). Genes: I568_01080 (S0KYT8)
  O-acetyl-L-serine + hydrogen sulfide = L-cysteine + acetate [RHEA:14829]

Pathway: L-cysteine biosynthesis (amino-acid biosynthesis) in Enterococcus columbae DSM 7374 = ATCC 51263.
